Glyoxylate cycle in Faecalibacter rhinopitheci

Class: Carbohydrate metabolism. Proteins placed by automatic annotation (unreviewed entries).

Sub-pathway: (S)-malate from isocitrate
Step 2 of 2: malate synthase (EC 2.3.3.9). Genes: aceB (IM532_06985, A0A8J7K495)
  glyoxylate + acetyl-CoA + H2O = (S)-malate + CoA + H(+) [RHEA:18181]
